Coenzyme metabolism > FMN/FAD biosynthesis > FAD pyrophosphatase
Aegilops tauschii, MapMan bin assignment (PLAZA 5.0)

Identifier: 7.10.12
Parent bin: Coenzyme metabolism > FMN/FAD biosynthesis

Genes assigned to this bin (1):
- AET5Gv20821200
